Pathway: Acarbose and validamycin biosynthesis - Dactylosporangium roseum
KEGG pathway dros00525
Organism: Dactylosporangium roseum (Prokaryotes > Bacteria > Actinomycetota > Dactylosporangium)
Derived from the reference map by orthology, which does not show that the pathway is active here.
Only part of this genome's gene assignments is listed here.
Class: Metabolism > Biosynthesis of other secondary metabolites

Reactions
D-Glucose 1-phosphate => dTDP-glucose. dTTP + D-Glucose 1-phosphate <=> Diphosphate + dTDP-glucose (R02328, EC 2.7.7.24). Catalysed by glucose-1-phosphate thymidylyltransferase: rfbA (Drose_17425).
dTDP-glucose => dTDP-4-oxo-6-deoxy-D-glucose. dTDP-glucose <=> dTDP-4-oxo-6-deoxy-D-glucose + H2O (R06513, EC 4.2.1.46). Catalysed by dTDP-glucose 4,6-dehydratase: rfbB (Drose_17420), rfbB (Drose_26035), Drose_37755.
